Pathway: Novobiocin biosynthesis - Agrobacterium fabrum
KEGG pathway atu00401
Organism: Agrobacterium fabrum (Prokaryotes > Bacteria > Alphaproteobacteria > Agrobacterium)
The steps and any description are KEGG's general ones. This genome's genes are matched to them by orthology.
Class: Metabolism > Biosynthesis of other secondary metabolites

## Reactions
  L-Tyrosine <=> 3-(4-Hydroxyphenyl)pyruvate. L-Tyrosine + 2-Oxoglutarate <=> 3-(4-Hydroxyphenyl)pyruvate + L-Glutamate (R00734, EC 2.6.1.1, 2.6.1.9). Catalysed by aspartate aminotransferase: aatA (Atu2196), aatA (Atu4278); histidinol-phosphate aminotransferase: hisC (Atu3612), hisC (Atu1011).
  Prephenate => 3-(4-Hydroxyphenyl)pyruvate. Prephenate + NAD+ <=> 3-(4-Hydroxyphenyl)pyruvate + CO2 + NADH + H+ (R01728, EC 1.3.1.12). Catalysed by cyclohexadieny/prephenate dehydrogenase: tyrC (Atu3611).
